One subsystem of Flavobacterium_frigidarium_S12_bc09__testmultiplegenomes.RAST.fbamodel (TheMEMOLab/SalmonMicrobialGenomeAtlas_SMGA), a genome-scale metabolic model of Flavobacterium frigidarium: 16 reactions and 20 genes.
The model file names no subsystems; reactions are grouped by the subsystem or pathway that their identifiers have in BiGG, VMH, KEGG or MetaCyc, so a group may be only a fragment of its pathway.

- Acetyl-CoA + L-Serine -> CoA + O-Acetyl-L-serine in the cytosol_0. acetyl CoA L serine O acetyltransferase (EC 2.3.1.30), encoded by Flavobacterium_frigidarium_S12_bc09__testmultiplegenomes.RAST.CDS.2295.
- H2S + O-Acetyl-L-serine -> Acetate + L-Cysteine in the cytosol_0. O3 acetyl L serine hydrogen sulfide 2 amino 2 carboxyethyltransferase (EC 2.5.1.47, 2.5.1.65), encoded by Flavobacterium_frigidarium_S12_bc09__testmultiplegenomes.RAST.CDS.2296.
- H2O + L-Cysteine -> NH3 + Pyruvate + H+ + H2S in the cytosol_0. L Cysteine hydrogen sulfide lyase deaminating pyruvate forming (EC 4.1.99.1, 4.4.1.1, 4.4.1.28), encoded by Flavobacterium_frigidarium_S12_bc09__testmultiplegenomes.RAST.CDS.60.
- H2S + O-Succinyl-L-homoserine -> Succinate + Homocysteine in the cytosol_0. O4 succinyl L homoserine hydrogen sulfide S 3 amino 3 carboxypropyltransferase (EC 2.5.1.-, 2.5.1.48), encoded by Flavobacterium_frigidarium_S12_bc09__testmultiplegenomes.RAST.CDS.2823 or Flavobacterium_frigidarium_S12_bc09__testmultiplegenomes.RAST.CDS.2136 or Flavobacterium_frigidarium_S12_bc09__testmultiplegenomes.RAST.CDS.2818.
- L-Cysteine + O-Succinyl-L-homoserine <-> Succinate + H+ + (2R)-2-azaniumyl-4-{[(2R)-2-azaniumyl-2-carboxylatoethyl]sulfanyl}butanoate in the cytosol_0. O Succinyl L homoserine succinate lyase adding cysteine (EC 2.5.1.48, 4.2.99.9), encoded by Flavobacterium_frigidarium_S12_bc09__testmultiplegenomes.RAST.CDS.2823 or Flavobacterium_frigidarium_S12_bc09__testmultiplegenomes.RAST.CDS.2136 or Flavobacterium_frigidarium_S12_bc09__testmultiplegenomes.RAST.CDS.2818.
- Homocysteine + 5-Methyltetrahydropteroyltri-L-glutamate <-> L-Methionine + Tetrahydropteroyltri-L-glutamate in the cytosol_0. 5 Methyltetrahydropteroyltri L glutamate L homocysteine S methyltransferase (EC 2.1.1.14), encoded by Flavobacterium_frigidarium_S12_bc09__testmultiplegenomes.RAST.CDS.283.
- H2O + ATP + L-Methionine -> Phosphate + PPi + S-Adenosyl-L-methionine + H+ in the cytosol_0. ATP L methionine S adenosyltransferase (EC 2.5.1.6), encoded by Flavobacterium_frigidarium_S12_bc09__testmultiplegenomes.RAST.CDS.2824.
- H2O + L-Methionine + trdox <-> L-Methionine S-oxide + trdrd in the cytosol_0. L-methionine:oxidized-thioredoxin S-oxidoreductase (EC 1.8.4.13, 1.8.4.14), encoded by (Flavobacterium_frigidarium_S12_bc09__testmultiplegenomes.RAST.CDS.2210 or Flavobacterium_frigidarium_S12_bc09__testmultiplegenomes.RAST.CDS.928) or Flavobacterium_frigidarium_S12_bc09__testmultiplegenomes.RAST.CDS.2209.
- H2S2O3 + O-Acetyl-L-homoserine + trdrd -> Acetate + H+ + Sulfite + Homocysteine + trdox in the cytosol_0. O acetyl L homoserine acetate lyase L homocysteine forming, encoded by Flavobacterium_frigidarium_S12_bc09__testmultiplegenomes.RAST.CDS.2818 or Flavobacterium_frigidarium_S12_bc09__testmultiplegenomes.RAST.CDS.2823 or Flavobacterium_frigidarium_S12_bc09__testmultiplegenomes.RAST.CDS.2136.
- Homocysteine + 5-Methyltetrahydrofolate <-> L-Methionine + Tetrahydrofolate in the cytosol_0. 5-Methyltetrahydrofolate:L-homocysteine S-methyltransferase (EC 2.1.1.13), encoded by Flavobacterium_frigidarium_S12_bc09__testmultiplegenomes.RAST.CDS.2804 or Flavobacterium_frigidarium_S12_bc09__testmultiplegenomes.RAST.CDS.2806.
- H2O + S-Adenosyl-homocysteine <-> Homocysteine + Adenosine in the cytosol_0. S-Adenosyl-L-homocysteine hydrolase (EC 3.3.1.1), encoded by Flavobacterium_frigidarium_S12_bc09__testmultiplegenomes.RAST.CDS.311.
- H2S + O-Acetyl-L-homoserine -> Acetate + Homocysteine in the cytosol_0. O acetyl L homoserine hydrogen sulfide S 3 amino 3 carboxypropyltransferase (EC 2.5.1.49, 4.2.99.10), encoded by Flavobacterium_frigidarium_S12_bc09__testmultiplegenomes.RAST.CDS.2818 or Flavobacterium_frigidarium_S12_bc09__testmultiplegenomes.RAST.CDS.2823 or Flavobacterium_frigidarium_S12_bc09__testmultiplegenomes.RAST.CDS.2136.
- 2-Oxoglutarate + L-Cysteine <-> L-Glutamate + Mercaptopyruvate in the cytosol_0. L-Cysteine:2-oxoglutarate aminotransferase (EC 2.6.1.1, 2.6.1.3), encoded by Flavobacterium_frigidarium_S12_bc09__testmultiplegenomes.RAST.CDS.669 or Flavobacterium_frigidarium_S12_bc09__testmultiplegenomes.RAST.CDS.2797 or Flavobacterium_frigidarium_S12_bc09__testmultiplegenomes.RAST.CDS.476.
- ATP + 5-Methylthio-D-ribose -> ADP + H+ + methylthioribose-1-phosphate in the cytosol_0. ATP:S5-methyl-5-thio-D-ribose 1-phosphotransferase (EC 2.7.1.100), encoded by Flavobacterium_frigidarium_S12_bc09__testmultiplegenomes.RAST.CDS.2212.
- Acetyl-CoA + L-Homoserine -> CoA + O-Acetyl-L-homoserine in the cytosol_0. Acetyl-CoA:L-homoserine O-acetyltransferase (EC 2.3.1.31), encoded by Flavobacterium_frigidarium_S12_bc09__testmultiplegenomes.RAST.CDS.2821.
- Putrescine + S-Adenosylmethioninamine -> H+ + 5-Methylthioadenosine + Spermidine in the cytosol_0. S-Adenosylmethioninamine:putrescine 3-aminopropyltransferase (EC 2.5.1.16), encoded by Flavobacterium_frigidarium_S12_bc09__testmultiplegenomes.RAST.CDS.1544.

Genes: Flavobacterium_frigidarium_S12_bc09__testmultiplegenomes.RAST.CDS.2295, Flavobacterium_frigidarium_S12_bc09__testmultiplegenomes.RAST.CDS.2296, Flavobacterium_frigidarium_S12_bc09__testmultiplegenomes.RAST.CDS.2823, Flavobacterium_frigidarium_S12_bc09__testmultiplegenomes.RAST.CDS.2136, Flavobacterium_frigidarium_S12_bc09__testmultiplegenomes.RAST.CDS.2818, Flavobacterium_frigidarium_S12_bc09__testmultiplegenomes.RAST.CDS.283, Flavobacterium_frigidarium_S12_bc09__testmultiplegenomes.RAST.CDS.60, Flavobacterium_frigidarium_S12_bc09__testmultiplegenomes.RAST.CDS.2824, Flavobacterium_frigidarium_S12_bc09__testmultiplegenomes.RAST.CDS.669, Flavobacterium_frigidarium_S12_bc09__testmultiplegenomes.RAST.CDS.2797, Flavobacterium_frigidarium_S12_bc09__testmultiplegenomes.RAST.CDS.476, Flavobacterium_frigidarium_S12_bc09__testmultiplegenomes.RAST.CDS.2212, Flavobacterium_frigidarium_S12_bc09__testmultiplegenomes.RAST.CDS.2210, Flavobacterium_frigidarium_S12_bc09__testmultiplegenomes.RAST.CDS.928, Flavobacterium_frigidarium_S12_bc09__testmultiplegenomes.RAST.CDS.2209, Flavobacterium_frigidarium_S12_bc09__testmultiplegenomes.RAST.CDS.2821, Flavobacterium_frigidarium_S12_bc09__testmultiplegenomes.RAST.CDS.2804, Flavobacterium_frigidarium_S12_bc09__testmultiplegenomes.RAST.CDS.2806, Flavobacterium_frigidarium_S12_bc09__testmultiplegenomes.RAST.CDS.1544, Flavobacterium_frigidarium_S12_bc09__testmultiplegenomes.RAST.CDS.311

Subsystem: Cysteine and methionine metabolism